A KEGG organism pathway
Organism: Lutaonella thermophila JCM 15069
Projected from a reference pathway through KEGG orthologs, so not all of it need apply to this organism.
Only part of this genome's gene assignments is listed here.

Reactions:
* Acetyl-CoA => Malonyl-CoA. ATP + Acetyl-CoA + HCO3- <=> ADP + Orthophosphate + Malonyl-CoA (R00742, EC 6.4.1.2). Catalysed by acetyl-CoA carboxylase, biotin carboxylase subunit: accC_1 (JCM15069_06210); acetyl-CoA carboxylase carboxyl transferase subunit beta: accD (JCM15069_00980).
* (R)-Methylmalonyl-CoA <=> Succinyl-CoA (R00833, EC 5.4.99.2). Catalysed by methylmalonyl-CoA mutase: scpA (JCM15069_13060).
* Fumarate <=> (S)-Malate. (S)-Malate <=> Fumarate + H2O (R01082, EC 4.2.1.2). Catalysed by fumarate hydratase, class II: fumC (JCM15069_17060).
* Succinate => Succinyl-CoA. ATP + Succinate + CoA <=> ADP + Orthophosphate + Succinyl-CoA (R00405, EC 6.2.1.5). Catalysed by succinyl-CoA synthetase alpha subunit: sucD (JCM15069_16280); succinyl-CoA synthetase beta subunit: sucC (JCM15069_20840).
* Acetate => Acetyl-CoA. ATP + Acetate + CoA <=> AMP + Diphosphate + Acetyl-CoA (R00235, EC 6.2.1.1). Catalysed by acetyl-CoA synthetase: acs (JCM15069_14640).

Name of this pathway: Carbon fixation pathways in prokaryotes - Lutaonella thermophila JCM 15069
KEGG pathway ltp00720
Class: Metabolism > Energy metabolism
